# Vitamin B6 metabolism - Alistipes finegoldii
KEGG pathway afd00750
Organism: Alistipes finegoldii (Prokaryotes > Bacteria > Bacteroidota > Alistipes)
Projected from a reference pathway through KEGG orthologs, so not all of it need apply to this organism.
Class: Metabolism > Metabolism of cofactors and vitamins

[Reactions]
* 4-Phospho-D-erythronate <=> 2-Oxo-3-hydroxy-4-phosphobutanoate. 4-Phospho-D-erythronate + NAD+ <=> 2-Oxo-3-hydroxy-4-phosphobutanoate + NADH + H+ (R04210, EC 1.1.1.290). Catalysed by erythronate-4-phosphate dehydrogenase: Alfi_2026.
* 2-Oxo-3-hydroxy-4-phosphobutanoate <=> O-Phospho-4-hydroxy-L-threonine. O-Phospho-4-hydroxy-L-threonine + 2-Oxoglutarate <=> 2-Oxo-3-hydroxy-4-phosphobutanoate + L-Glutamate (R05085, EC 2.6.1.52). Catalysed by phosphoserine aminotransferase: Alfi_3275.
* 3-Amino-2-oxopropyl phosphate => Pyridoxine phosphate. 3-Amino-2-oxopropyl phosphate + 1-Deoxy-D-xylulose 5-phosphate <=> Pyridoxine phosphate + Orthophosphate + 2 H2O (R05838, EC 2.6.99.2). Catalysed by pyridoxine 5-phosphate synthase: Alfi_1966.
* O-Phospho-4-hydroxy-L-threonine => 4-Hydroxy-L-threonine. O-Phospho-4-hydroxy-L-threonine + H2O <=> 4-Hydroxy-L-threonine + Orthophosphate (R05086, EC 4.2.3.1). Catalysed by threonine synthase: Alfi_1455.
